Organism: Candidatus Thiodiazotropha endoloripes. Proteins placed by automatic annotation (unreviewed entries).

Sub-pathway: L-homoserine from L-aspartate
Step 1 of 3: aspartate kinase (EC 2.7.2.4). Genes: A3196_17390 (A0A1E2UVA1)
  L-aspartate + ATP = 4-phospho-L-aspartate + ADP [RHEA:23776]
Step 2 of 3: aspartate-semialdehyde dehydrogenase (EC 1.2.1.11). Genes: asd (A3196_16765, A0A1E2UU31)
  L-aspartate 4-semialdehyde + phosphate + NADP(+) = 4-phospho-L-aspartate + NADPH + H(+) [RHEA:24284]
Step 3 of 3: homoserine dehydrogenase (EC 1.1.1.3). Genes: A3196_09590 (A0A1E2UR11)
  L-homoserine + NAD(+) = L-aspartate 4-semialdehyde + NADH + H(+) [RHEA:15757]

Sub-pathway: O-succinyl-L-homoserine from L-homoserine
Step 1 of 1: homoserine O-succinyltransferase (EC 2.3.1.46). Genes: metAS (A3196_12290, A0A1E2URS9)
  L-homoserine + succinyl-CoA = O-succinyl-L-homoserine + CoA [RHEA:22008]

Sub-pathway: L-homocysteine from O-succinyl-L-homoserine
Step 1 of 1. Genes: metZ (A3196_16625, A0A1E2UUV5)
  O-succinyl-L-homoserine + hydrogen sulfide = L-homocysteine + succinate [RHEA:27826]

Sub-pathway: L-methionine from L-homocysteine (MetE route)
Step 1 of 1: 5-methyltetrahydropteroyltriglutamate--homocysteine S-methyltransferase (EC 2.1.1.14). Genes: metE (A3196_05705, A0A1E2UNM9)
  5-methyltetrahydropteroyltri-L-glutamate + L-homocysteine = tetrahydropteroyltri-L-glutamate + L-methionine [RHEA:21196]

Sub-pathway: L-methionine from L-homocysteine (MetH route)
Step 1 of 1: methionine synthase (EC 2.1.1.13). Genes: A3196_04980 (A0A1E2UN65)
  (6S)-5-methyl-5,6,7,8-tetrahydrofolate + L-homocysteine = (6S)-5,6,7,8-tetrahydrofolate + L-methionine [RHEA:11172]

Pathway: L-methionine biosynthesis via de novo pathway (amino-acid biosynthesis) in Candidatus Thiodiazotropha endoloripes.
